Organism: Davidia involucrata
Source: MapMan bin assignment (PLAZA 5.0)

Catalytic subunit LCB1 (2):
Dinv36492, Dinv37116

Catalytic subunit LCB2 (2):
Dinv11216, Dinv23199

Small regulatory subunit ssSPT (1):
Dinv36061

MapMan bin: Lipid metabolism > sphingolipid biosynthesis > serine C-palmitoyltransferase complex
Identifier: 5.4.1
Parent bin: Lipid metabolism > sphingolipid biosynthesis
Child terms with annotated genes: Lipid metabolism > sphingolipid biosynthesis > serine C-palmitoyltransferase complex > catalytic subunit LCB1 (2); Lipid metabolism > sphingolipid biosynthesis > serine C-palmitoyltransferase complex > catalytic subunit LCB2 (2); Lipid metabolism > sphingolipid biosynthesis > serine C-palmitoyltransferase complex > small regulatory subunit ssSPT (1)
